Path2Models BMID000000141818: Peptidoglycan biosynthesis
Organism: Acinetobacter sp. (strain JCM 1667 / KCTC 23045 / DR1)
13 reactions and 10 genes.
The model assigns no subsystems; reactions are grouped by the KEGG pathway of their KEGG reaction, so a group may be only a fragment of its pathway. Arrows are two-way because the pipeline did not curate directions.

- H(+) + UDP-N-acetylmuramoyl-L-alanyl-D-glutamyl-6-carboxy-L-lysyl-D-alanyl-D-alanine + ADP + phosphate <-> UDP-N-acetylmuramoyl-L-alanyl-D-gamma-glutamyl-meso-2,6-diaminoheptanedioate(4-) + ATP + D-alanyl-D-alanine in the intracellular. UDP-N-acetylmuramoyl-L-alanyl-D-glutamyl-meso-2,6-diaminoheptanedioate:D-alanyl-D-alanine ligase(ADP-forming) (EC 6.3.2.10, 6.3.2.15), encoded by AOLE_RS01500 [AOLE_01450]. KEGG R04617.
- H(+) + D-alanyl-D-alanine + ADP + phosphate <-> 2 D-alanine zwitterion + ATP in the intracellular. D-alanine:D-alanine ligase (ADP-forming) (EC 6.3.2.4), encoded by AOLE_RS00735 [AOLE_00715]. KEGG R01150.
- H(+) + ADP + UDP-N-acetyl-alpha-D-muramoyl-L-alanyl-gamma-D-glutamyl-L-lysyl-D-alanyl-D-alanine + phosphate <-> ATP + D-alanyl-D-alanine + UDP-N-acetylmuramoyl-L-alanyl-D-gamma-glutamyl-L-lysine(3-) in the intracellular. UDP-N-acetylmuramoyl-L-alanyl-D-glutamyl-L-lysine:alanyl-D-alanine ligase (ADP-forming) (EC 6.3.2.10), encoded by AOLE_RS01500 [AOLE_01450]. KEGG R04573.
- H(+) + UDP-N-acetylmuramoyl-L-alanyl-D-gamma-glutamyl-meso-2,6-diaminoheptanedioate(4-) + ADP + phosphate <-> ATP + meso-2,6-diaminopimelic acid dizwitterion + UDP-N-acetylmuramoyl-L-alanyl-D-glutamate(4-) in the intracellular. UDP-N-acetylmuramoyl-L-alanyl-D-glutamate:(L)-meso-2,6-diaminoheptanedioate gamma-ligase (ADP-forming) (EC 6.3.2.13), encoded by AOLE_RS01495 [AOLE_01445]. KEGG R02788.
- H(+) + UDP-N-acetylmuramoyl-L-alaninate(3-) + ADP + phosphate <-> ATP + L-alanine zwitterion + UDP-N-acetyl-alpha-D-muramate in the intracellular. UDP-N-acetylmuramate:L-alanine ligase (ADP-forming) (EC 6.3.2.8), encoded by murC [AOLE_00710]. KEGG R03193.
- H(+) + NADH(2-) + UDP-N-acetyl-3-O-(1-carboxylatovinyl)-alpha-D-glucosamine <-> UDP-N-acetyl-alpha-D-muramate + NAD(+) in the intracellular. UDP-N-acetylmuramate:NADP+ oxidoreductase (EC 1.1.1.158), encoded by murB [AOLE_07005]. KEGG R03191.
- H(+) + UDP-N-acetyl-3-O-(1-carboxylatovinyl)-alpha-D-glucosamine + NADPH <-> NADP(+) + UDP-N-acetyl-alpha-D-muramate in the intracellular. UDP-N-acetylmuramate:NADP+ oxidoreductase (EC 1.1.1.158), encoded by murB [AOLE_07005]. KEGG R03192.
- H2O + Undecaprenyl diphosphate <-> H(+) + ditrans,octacis-undecaprenyl phosphate + phosphate in the intracellular. undecaprenyl-diphosphate phosphohydrolase (EC 3.6.1.27), encoded by AOLE_RS03485 [AOLE_03370] or AOLE_RS15190 [AOLE_15215]. KEGG R05627.
- undecaprenyldiphosphonato-N-acetylmuramoyl-L-alanyl-D-gamma-glutamyl-L-lysyl-D-alanyl-D-alanine + UMP(2-) <-> UDP-N-acetyl-alpha-D-muramoyl-L-alanyl-gamma-D-glutamyl-L-lysyl-D-alanyl-D-alanine + ditrans,octacis-undecaprenyl phosphate in the intracellular. UDPMurAc(oyl-L-Ala-D-gamma-Glu-L-Lys-D-Ala-D-Ala):undecaprenyl-phosphate phospho-N-acetylmuramoyl-pentapeptide-transferase (EC 2.7.8.13), encoded by mraY [AOLE_01455]. KEGG R05629.
- UDP-N-acetylmuramoyl-L-alanyl-D-glutamyl-6-carboxy-L-lysyl-D-alanyl-D-alanine + ditrans,octacis-undecaprenyl phosphate <-> N-acetylmuramoyl-L-alanyl-D-glutamyl-meso-2,6-diaminopimelyl-D-alanyl-D-alanine-diphosphoundecaprenol + UMP(2-) in the intracellular. UDP-N-acetylmuramoyl-L-alanyl-gamma-D-glutamyl-meso-2,6-diaminopimeloyl-D-alanyl-D-alanine:undecaprenyl-phosphate phospho-N-acetylmuramoyl-pentapeptide-transferase (EC 2.7.8.13), encoded by mraY [AOLE_01455]. KEGG R05630.
- H(+) + N-acetylmuramoyl-L-alanyl-D-glutamyl-meso-2,6-diaminopimelyl-D-alanyl-D-alanine-diphosphoundecaprenyl-N-acetylglucosamine + UDP <-> N-acetylmuramoyl-L-alanyl-D-glutamyl-meso-2,6-diaminopimelyl-D-alanyl-D-alanine-diphosphoundecaprenol + UDP-N-acetyl-alpha-D-glucosamine(2-) in the intracellular. UDP-N-acetyl-D-glucosamine:undecaprenyl-diphospho-N-acetylmuramoyl-L-alanyl-gamma-D-glutamyl-meso-2,6-diaminopimeloyl-D-alanyl-D-alanine 4-beta-N-acetylglucosaminlytransferase (EC 2.4.1.227), encoded by murG [AOLE_00705]. KEGG R05032, R06174.
- UDP-N-acetyl-alpha-D-glucosamine(2-) + phosphoenolpyruvate <-> UDP-N-acetyl-3-O-(1-carboxylatovinyl)-alpha-D-glucosamine + phosphate in the intracellular. Phosphoenolpyruvate:UDP-N-acetyl-D-glucosamine 1-carboxyvinyl-transferase (EC 2.5.1.7), encoded by murA [AOLE_16325]. KEGG R00660.
- H(+) + undecaprenyldiphosphonato-N-acetyl-(N-acetylglucosaminyl)muramoyl-L-alanyl-gamma-D-glutamyl-L-lysyl-D-alanyl-D-alanine + UDP <-> undecaprenyldiphosphonato-N-acetylmuramoyl-L-alanyl-D-gamma-glutamyl-L-lysyl-D-alanyl-D-alanine + UDP-N-acetyl-alpha-D-glucosamine(2-) in the intracellular. UDP-N-acetyl-D-glucosamine:N-acetyl-alpha-D-muramyl(oyl-L-Ala-gamma-D-Glu-L-Lys-D-Ala-D-Ala)-diphosphoundecaprenol 4-beta-N-acetylglucosaminlytransferase (EC 2.4.1.227), encoded by murG [AOLE_00705]. KEGG R05662, R06173.